# Butanoate metabolism - Idiomarina sp. X4
KEGG pathway idi00650
Organism: Idiomarina sp. X4 (Prokaryotes > Bacteria > other Gammaproteobacteria > Idiomarina)
Genes are placed on KEGG's reference pathway by orthology. The organism may not use every step.
Class: Metabolism > Carbohydrate metabolism

Reactions
* Acetyl-CoA <=> Acetoacetyl-CoA. 2 Acetyl-CoA <=> CoA + Acetoacetyl-CoA (R00238, EC 2.3.1.9). Catalysed by acetyl-CoA C-acetyltransferase: CWC33_00545.
* (S)-3-Hydroxy-3-methylglutaryl-CoA => Acetoacetate + Acetyl-CoA. (S)-3-Hydroxy-3-methylglutaryl-CoA <=> Acetyl-CoA + Acetoacetate (R01360, EC 4.1.3.4). Catalysed by hydroxymethylglutaryl-CoA lyase: CWC33_00575.
* Succinate semialdehyde => Succinate. Succinate semialdehyde + NAD+ + H2O <=> Succinate + NADH + H+ (R00713, EC 1.2.1.16). Catalysed by succinate-semialdehyde dehydrogenase / glutarate-semialdehyde dehydrogenase: gabD (CWC33_08570).
* Succinate semialdehyde => Succinate. Succinate semialdehyde + NADP+ + H2O <=> Succinate + NADPH + H+ (R00714, EC 1.2.1.16, 1.2.1.79). Catalysed by succinate-semialdehyde dehydrogenase / glutarate-semialdehyde dehydrogenase: gabD.
* Acetoacetate => Acetoacetyl-CoA. ATP + Acetoacetate + CoA <=> AMP + Diphosphate + Acetoacetyl-CoA (R01357, EC 6.2.1.16). Catalysed by acetoacetyl-CoA synthetase: CWC33_00580.
* Succinate <=> Fumarate. Quinone + Succinate <=> Hydroquinone + Fumarate (R02164, EC 1.3.5.1). Catalysed by succinate dehydrogenase flavoprotein subunit: CWC33_10735; succinate dehydrogenase iron-sulfur subunit: sdhB (CWC33_10740); succinate dehydrogenase cytochrome b subunit: sdhC (CWC33_10725); succinate dehydrogenase membrane anchor subunit: sdhD (CWC33_10730).
* Pyruvate => (S)-2-Acetolactate. (S)-2-Acetolactate + CO2 <=> 2 Pyruvate (R00226, EC 2.2.1.6). Catalysed by acetolactate synthase I/II/III large subunit: CWC33_05665.
* Crotonoyl-CoA => Butanoyl-CoA. Butanoyl-CoA + NAD+ <=> Crotonoyl-CoA + NADH + H+ (R01171, EC 1.3.1.44). Catalysed by enoyl-[acyl-carrier protein] reductase / trans-2-enoyl-CoA reductase (NAD+): CWC33_01520.
* Crotonoyl-CoA <=> (S)-3-Hydroxybutanoyl-CoA. (S)-3-Hydroxybutanoyl-CoA <=> Crotonoyl-CoA + H2O (R03026, EC 4.2.1.17). Catalysed by 3-hydroxyacyl-CoA dehydrogenase / enoyl-CoA hydratase / 3-hydroxybutyryl-CoA epimerase: CWC33_01210; 3-hydroxyacyl-CoA dehydrogenase / enoyl-CoA hydratase / 3-hydroxybutyryl-CoA epimerase / enoyl-CoA isomerase: CWC33_05445.
* (S)-3-Hydroxybutanoyl-CoA <=> Acetoacetyl-CoA. (S)-3-Hydroxybutanoyl-CoA + NAD+ <=> Acetoacetyl-CoA + NADH + H+ (R01975, EC 1.1.1.35). Catalysed by 3-hydroxyacyl-CoA dehydrogenase / enoyl-CoA hydratase / 3-hydroxybutyryl-CoA epimerase: CWC33_01210; 3-hydroxyacyl-CoA dehydrogenase / enoyl-CoA hydratase / 3-hydroxybutyryl-CoA epimerase / enoyl-CoA isomerase: CWC33_05445.
* (S)-3-Hydroxybutanoyl-CoA <=> (R)-3-Hydroxybutanoyl-CoA (R03276, EC 5.1.2.3). Catalysed by 3-hydroxyacyl-CoA dehydrogenase / enoyl-CoA hydratase / 3-hydroxybutyryl-CoA epimerase: CWC33_01210; 3-hydroxyacyl-CoA dehydrogenase / enoyl-CoA hydratase / 3-hydroxybutyryl-CoA epimerase / enoyl-CoA isomerase: CWC33_05445.
* Glutaconyl-1-CoA => Crotonoyl-CoA. Glutaconyl-1-CoA <=> Crotonoyl-CoA + CO2 (R03028, EC 1.3.8.6, 7.2.4.5). Catalysed by carboxybiotin decarboxylase: CWC33_09890.
